Polypeptide chain elongation in Cochleicola gelatinilyticus

Class: Protein biosynthesis. Proteins placed by automatic annotation (unreviewed entries).

Other members. Genes: efp (ULVI_11420, A0A167H0C9)
